Transferases: transferring sulfur-containing groups (EC 2.8) in the metabolic network seed_Seed107806_1 of Buchnera aphidicola subsp. Acyrthosiphon pisum (strain APS) (Acyrthosiphon pisum symbiotic bacterium)

- Biotin synthase (rxn08180): (4R,5S)-dethiobiotin + sulfur + S-adenosyl-L-methionine => 5'-deoxyadenosine + biotin + H(+) + L-methionine [cytoplasm]. Genes: peg.283. EC 2.8.1.6
